A KEGG organism pathway
Organism: Brevibacillus parabrevis (Prokaryotes > Bacteria > Bacilli > Brevibacillus)
The steps and any description are KEGG's general ones. This genome's genes are matched to them by orthology.

## Reaction sequence 1 (genes listed for only part of it)
(1) L-Glutamate => 4-Aminobutanoate. Reaction R00261. No gene is listed for this step.
(2) 4-Aminobutanoate <=> Succinate semialdehyde. 4-Aminobutanoate + 2-Oxoglutarate <=> Succinate semialdehyde + L-Glutamate (R01648, EC 2.6.1.19). Catalysed by 4-aminobutyrate aminotransferase / (S)-3-amino-2-methylpropionate transaminase / 5-aminovalerate transaminase: gabT (PSE45_27320).
(3) Succinate semialdehyde => Succinate. Succinate semialdehyde + NAD+ + H2O <=> Succinate + NADH + H+ (R00713, EC 1.2.1.16). Catalysed by succinate-semialdehyde dehydrogenase / glutarate-semialdehyde dehydrogenase: PSE45_07305, PSE45_23815. Alternatively: Succinate semialdehyde + NADP+ + H2O <=> Succinate + NADPH + H+ (R00714, EC 1.2.1.16, 1.2.1.79). Catalysed by succinate-semialdehyde dehydrogenase / glutarate-semialdehyde dehydrogenase: PSE45_07305, PSE45_23815.

## Further reactions
  L-Glutamate <=> Ammonia + 2-Oxoglutarate. L-Glutamate + NAD+ + H2O <=> 2-Oxoglutarate + Ammonia + NADH + H+ (R00243, EC 1.4.1.2). Catalysed by glutamate dehydrogenase: PSE45_04425, PSE45_12045.
  L-Glutamate <=> Ammonia + 2-Oxoglutarate. L-Glutamate + NADP+ + H2O <=> 2-Oxoglutarate + Ammonia + NADPH + H+ (R00248, EC 1.4.1.13). Catalysed by glutamate synthase (NADPH) large chain: gltB (PSE45_15045).
  L-Glutamine + 2-Oxoglutarate => L-Glutamate. 2 L-Glutamate + NADP+ <=> L-Glutamine + 2-Oxoglutarate + NADPH + H+ (R00114, EC 1.4.1.13). Catalysed by glutamate synthase (NADPH) large chain: gltB.
  L-Glutamate => L-Glutamine. ATP + L-Glutamate + Ammonia <=> ADP + Orthophosphate + L-Glutamine (R00253, EC 6.3.1.2). Catalysed by glutamine synthetase: glnA (PSE45_15810), glnA (PSE45_23475).
  L-Glutamine => Ammonia + L-Glutamate. L-Glutamine + H2O <=> L-Glutamate + Ammonia (R00256, EC 3.5.1.2, 6.3.5.5). Catalysed by glutaminase: glsA (PSE45_11105), PSE45_14980; carbamoyl-phosphate synthase large subunit: carB (PSE45_17405), PSE45_19860, carB (PSE45_25395); carbamoyl-phosphate synthase small subunit: PSE45_17410, PSE45_25400; phosphoribosylformylglycinamidine synthase subunit PurQ / glutaminase: purQ (PSE45_03455).
  L-Glutamine => Carbamoyl phosphate. 2 ATP + L-Glutamine + HCO3- + H2O <=> 2 ADP + Orthophosphate + L-Glutamate + Carbamoyl phosphate (R00575, EC 6.3.5.5). Catalysed by carbamoyl-phosphate synthase large subunit: carB, PSE45_19860; carbamoyl-phosphate synthase small subunit: PSE45_17410, PSE45_25400.
  L-Glutamine => D-Glucosamine 6-phosphate. L-Glutamine + D-Fructose 6-phosphate <=> L-Glutamate + D-Glucosamine 6-phosphate (R00768, EC 2.6.1.16). Catalysed by glutamine---fructose-6-phosphate transaminase (isomerizing): glmS (PSE45_01725), glmS (PSE45_06650).
  L-Glutamine => 5-Phosphoribosylamine. 5-Phosphoribosylamine + Diphosphate + L-Glutamate <=> L-Glutamine + 5-Phospho-alpha-D-ribose 1-diphosphate + H2O (R01072, EC 2.4.2.14). Catalysed by amidophosphoribosyltransferase: purF (PSE45_03465).
  (S)-1-Pyrroline-5-carboxylate <=> L-Glutamate. (S)-1-Pyrroline-5-carboxylate + NAD+ + 2 H2O <=> L-Glutamate + NADH + H+ (R00707, EC 1.2.1.88). Catalysed by 1-pyrroline-5-carboxylate dehydrogenase: pruA (PSE45_03685).
  (S)-1-Pyrroline-5-carboxylate <=> L-Glutamate. (S)-1-Pyrroline-5-carboxylate + NADP+ + 2 H2O <=> L-Glutamate + NADPH + H+ (R00708, EC 1.2.1.88). Catalysed by 1-pyrroline-5-carboxylate dehydrogenase: pruA.
  Pyruvate => L-Alanine. L-Alanine + NAD+ + H2O <=> Pyruvate + Ammonia + NADH + H+ (R00396, EC 1.4.1.1). Catalysed by alanine dehydrogenase: ald (PSE45_11770), ald (PSE45_23555).
  L-Aspartate => Oxaloacetate. L-Aspartate + H2O + Oxygen <=> Oxaloacetate + Ammonia + Hydrogen peroxide (R00357, EC 1.4.3.16, 1.4.3.2). Catalysed by L-aspartate oxidase: nadB (PSE45_00860); L-amino-acid oxidase: PSE45_18425.
  L-Asparagine => L-Aspartate. L-Asparagine + H2O <=> L-Aspartate + Ammonia (R00485, EC 3.5.1.1). Catalysed by L-asparaginase: PSE45_12050.
  L-Aspartate => Fumarate. L-Aspartate <=> Fumarate + Ammonia (R00490, EC 4.3.1.1). Catalysed by aspartate ammonia-lyase: aspA (PSE45_16970).
  L-Aspartate <=> L-Asparagine. ATP + L-Aspartate + L-Glutamine + H2O <=> AMP + Diphosphate + L-Asparagine + L-Glutamate (R00578, EC 6.3.5.4). Catalysed by asparagine synthase (glutamine-hydrolysing): asnB (PSE45_09875), asnB (PSE45_10685).
  L-Aspartate => N6-(1,2-Dicarboxyethyl)-AMP. GTP + IMP + L-Aspartate <=> GDP + Orthophosphate + N6-(1,2-Dicarboxyethyl)-AMP (R01135, EC 6.3.4.4). Catalysed by adenylosuccinate synthase: PSE45_27945.
  N6-(1,2-Dicarboxyethyl)-AMP => Fumarate. N6-(1,2-Dicarboxyethyl)-AMP <=> Fumarate + AMP (R01083, EC 4.3.2.2). Catalysed by adenylosuccinate lyase: purB (PSE45_03180).
  L-Aspartate => N-Carbamoyl-L-aspartate. Carbamoyl phosphate + L-Aspartate <=> Orthophosphate + N-Carbamoyl-L-aspartate (R01397, EC 2.1.3.2). Catalysed by aspartate carbamoyltransferase catalytic subunit: PSE45_17420.
  L-Aspartate => N-(L-Arginino)succinate. ATP + L-Citrulline + L-Aspartate <=> AMP + Diphosphate + N-(L-Arginino)succinate (R01954, EC 6.3.4.5). Catalysed by argininosuccinate synthase: PSE45_25380.
  N-(L-Arginino)succinate => Fumarate. N-(L-Arginino)succinate <=> Fumarate + L-Arginine (R01086, EC 4.3.2.1). Catalysed by argininosuccinate lyase: argH (PSE45_21205), argH (PSE45_24775), argH (PSE45_25375).

Name of this pathway: Alanine, aspartate and glutamate metabolism - Brevibacillus parabrevis
KEGG pathway bpab00250
Class: Metabolism > Amino acid metabolism
